Pathway: Riboflavin metabolism - Thiocapsa sp. M50B4
KEGG pathway thim00740
Organism: Thiocapsa sp. M50B4 (Prokaryotes > Bacteria > other Gammaproteobacteria > Thiocapsa)
Derived from the reference map by orthology, which does not show that the pathway is active here.
Class: Metabolism > Metabolism of cofactors and vitamins

[Riboflavin biosynthesis, plants and bacteria, GTP => riboflavin/FMN/FAD (module M00125, complete in this genome)]
1) GTP => 2,5-Diamino-6-(5-phospho-D-ribosylamino)pyrimidin-4(3H)-one. GTP + 4 H2O <=> Formate + 2,5-Diamino-6-(5-phospho-D-ribosylamino)pyrimidin-4(3H)-one + 2 Orthophosphate (R00425, EC 3.5.4.25). Catalysed by 3,4-dihydroxy 2-butanone 4-phosphate synthase / GTP cyclohydrolase II: ribB (KFB96_01840).
2) 2,5-Diamino-6-(5-phospho-D-ribosylamino)pyrimidin-4(3H)-one => 5-Amino-6-(5'-phosphoribosylamino)uracil. 2,5-Diamino-6-(5-phospho-D-ribosylamino)pyrimidin-4(3H)-one + H2O <=> 5-Amino-6-(5'-phosphoribosylamino)uracil + Ammonia (R03459, EC 3.5.4.26). Catalysed by diaminohydroxyphosphoribosylaminopyrimidine deaminase / 5-amino-6-(5-phosphoribosylamino)uracil reductase: ribD (KFB96_01830), KFB96_08435.
3) 5-Amino-6-(5'-phosphoribosylamino)uracil => 5-Amino-6-(5'-phospho-D-ribitylamino)uracil. 5-Amino-6-(5'-phospho-D-ribitylamino)uracil + NADP+ <=> 5-Amino-6-(5'-phosphoribosylamino)uracil + NADPH + H+ (R03458, EC 1.1.1.193). Catalysed by diaminohydroxyphosphoribosylaminopyrimidine deaminase / 5-amino-6-(5-phosphoribosylamino)uracil reductase: ribD, KFB96_08435.
4) 5-Amino-6-(5'-phospho-D-ribitylamino)uracil => 5-Amino-6-(1-D-ribitylamino)uracil. 5-Amino-6-(5'-phospho-D-ribitylamino)uracil + H2O <=> 5-Amino-6-(1-D-ribitylamino)uracil + Orthophosphate (R07280, EC 3.1.3.104). Catalysed by FMN hydrolase / 5-amino-6-(5-phospho-D-ribitylamino)uracil phosphatase: KFB96_20760.
5) New starting compound: D-Ribulose 5-phosphate => L-3,4-Dihydroxybutan-2-one 4-phosphate. D-Ribulose 5-phosphate <=> L-3,4-Dihydroxybutan-2-one 4-phosphate + Formate (R07281, EC 4.1.99.12). Catalysed by 3,4-dihydroxy 2-butanone 4-phosphate synthase / GTP cyclohydrolase II: ribB.
6) 5-Amino-6-(1-D-ribitylamino)uracil + L-3,4-Dihydroxybutan-2-one 4-phosphate => 6,7-Dimethyl-8-(D-ribityl)lumazine. 5-Amino-6-(1-D-ribitylamino)uracil + L-3,4-Dihydroxybutan-2-one 4-phosphate <=> 6,7-Dimethyl-8-(D-ribityl)lumazine + 2 H2O + Orthophosphate (R04457, EC 2.5.1.78). Catalysed by 6,7-dimethyl-8-ribityllumazine synthase: ribE (KFB96_01845).
7) 6,7-Dimethyl-8-(D-ribityl)lumazine => Riboflavin. 2 6,7-Dimethyl-8-(D-ribityl)lumazine <=> Riboflavin + 5-Amino-6-(1-D-ribitylamino)uracil (R00066, EC 2.5.1.9). Catalysed by riboflavin synthase: KFB96_01835.
8) Riboflavin => FMN. ATP + Riboflavin <=> ADP + FMN (R00549, EC 2.7.1.26). Catalysed by riboflavin kinase / FMN adenylyltransferase: ribF (KFB96_23375).
9) FMN => FAD. ATP + FMN <=> Diphosphate + FAD (R00161, EC 2.7.7.2). Catalysed by riboflavin kinase / FMN adenylyltransferase: ribF.

[Further reactions]
FMN => Riboflavin. FMN + H2O <=> Riboflavin + Orthophosphate (R00548, EC 3.1.3.102). Catalysed by FMN hydrolase / 5-amino-6-(5-phospho-D-ribitylamino)uracil phosphatase: KFB96_20760.
Dimethylallyl phosphate + Reduced FMN => Prenylated FMNH2. Dimethylallyl phosphate + Reduced FMN <=> Prenylated FMNH2 + Orthophosphate (R11225, EC 2.5.1.129). Catalysed by flavin prenyltransferase: KFB96_23760.
Dimethylallyl diphosphate => Dimethylallyl phosphate. Dimethylallyl diphosphate + H2O <=> Dimethylallyl phosphate + Orthophosphate (R12896, EC 3.6.1.-). Catalysed by ADP-ribose diphosphatase: KFB96_11755.

[Modules complete in this genome]
Riboflavin biosynthesis, plants and bacteria, GTP => riboflavin/FMN/FAD (M00125)
